Chromatin organisation > nucleosome remodeling > ISWI chromatin remodeling complexes > ISWI-CRA complex > component FHA
Phyllostachys edulis, MapMan bin assignment (PLAZA 5.0)

Identifier: 12.4.2.3.3
Parent bin: Chromatin organisation > nucleosome remodeling > ISWI chromatin remodeling complexes > ISWI-CRA complex

Genes assigned to this bin (3):
- PH02Gene07124
- PH02Gene15956
- PH02Gene30884
